Regulon: Migut.N01538 targets
Species: Mimulus guttatus
Database: PlantRegMap
Method: promoter motif matches that lie in conserved elements or pass the FunTFBS conservation filter

Targets with a functional binding site (FunTFBS) (81):
Migut.B00366, Migut.O00215, Migut.D01024, Migut.D01060, Migut.N01279, Migut.K00219, Migut.J00822, Migut.J01374, Migut.J00082, Migut.L00319, Migut.B00164, Migut.D02521, Migut.I00761, Migut.N01917, Migut.B00751, Migut.N02797, Migut.L01524, Migut.C00041, Migut.G00032, Migut.J01342, Migut.L00318, Migut.H01094, Migut.N00241, Migut.I00382, Migut.A00756,
Migut.H02100, Migut.G01005, Migut.A00143, Migut.K01466, Migut.I00217, Migut.M01701, Migut.O00584, Migut.D00798, Migut.H02381, Migut.K00150, Migut.A00077, Migut.F00706, Migut.L01237, Migut.B01760, Migut.F01009, Migut.E00133, Migut.H01024, Migut.B00716, Migut.H01562, Migut.G00892, Migut.M00429, Migut.M00668, Migut.G00758, Migut.F01956, Migut.D00074,
Migut.J01033, Migut.J00793, Migut.C00852, Migut.C00303, Migut.N03118, Migut.H01387, Migut.B00782, Migut.G00268, Migut.H00984, Migut.B01490, Migut.A00771, Migut.L01126, Migut.B00230, Migut.J00695, Migut.A00078, Migut.G00622, Migut.B00291, Migut.E00607, Migut.J00674, Migut.K00582, Migut.E00492, Migut.J01580, Migut.M00060, Migut.C00490, Migut.D02165,
Migut.H02491, Migut.N00654, Migut.C01167, Migut.H01023, Migut.H00594, Migut.O00263

Targets with a motif in a conserved element (544):
Migut.A00041, Migut.A00042, Migut.A00160, Migut.A00173, Migut.A00214, Migut.A00215, Migut.A00270, Migut.A00330, Migut.A00423, Migut.A00528, Migut.A00597, Migut.A00752, Migut.A00809, Migut.A00828, Migut.A00936, Migut.A01100, Migut.A01107, Migut.A01220, Migut.A01240, Migut.A01241, Migut.B00075, Migut.B00118, Migut.B00129, Migut.B00156, Migut.B00288,
Migut.B00315, Migut.B00351, Migut.B00393, Migut.B00407, Migut.B00436, Migut.B00447, Migut.B00518, Migut.B00581, Migut.B00645, Migut.B00888, Migut.B00925, Migut.B00991, Migut.B01032, Migut.B01066, Migut.B01156, Migut.B01241, Migut.B01370, Migut.B01402, Migut.B01411, Migut.B01423, Migut.B01424, Migut.B01438, Migut.B01493, Migut.B01514, Migut.B01515,
Migut.B01532, Migut.B01540, Migut.B01555, Migut.B01565, Migut.B01705, Migut.B01783, Migut.C00049, Migut.C00169, Migut.C00195, Migut.C00327, Migut.C00351, Migut.C00404, Migut.C00412, Migut.C00552, Migut.C00629, Migut.C00633, Migut.C00662, Migut.C00687, Migut.C00701, Migut.C00778, Migut.C00791, Migut.C00814, Migut.C00848, Migut.C00937, Migut.C00959,
Migut.C01010, Migut.C01094, Migut.C01099, Migut.C01113, Migut.D00136, Migut.D00228, Migut.D00305, Migut.D00352, Migut.D00418, Migut.D00457, Migut.D00459, Migut.D00460, Migut.D00493, Migut.D00511, Migut.D00573, Migut.D00592, Migut.D00625, Migut.D00634, Migut.D00719, Migut.D00721, Migut.D00730, Migut.D00731, Migut.D00734, Migut.D00758, Migut.D00767,
Migut.D00775, Migut.D00835, Migut.D00846, Migut.D00976, Migut.D00992, Migut.D01023, Migut.D01037, Migut.D01101, Migut.D01138, Migut.D01154, Migut.D01223, Migut.D01236, Migut.D01269, Migut.D01450, Migut.D01498, Migut.D01529, Migut.D01578, Migut.D01601, Migut.D01617, Migut.D01630, Migut.D01690, Migut.D01806, Migut.D01886, Migut.D01964, Migut.D01999,
Migut.D02008, Migut.D02064, Migut.D02248, Migut.D02300, Migut.D02340, Migut.D02342, Migut.D02350, Migut.D02389, Migut.D02425, Migut.D02486, Migut.D02512, Migut.D02545, Migut.E00073, Migut.E00203, Migut.E00205, Migut.E00306, Migut.E00402, Migut.E00403, Migut.E00441, Migut.E00482, Migut.E00525, Migut.E00590, Migut.E00662, Migut.E00671, Migut.E00672,
Migut.E00686, Migut.E00696, Migut.E00780, Migut.E00781, Migut.E00843, Migut.E00845, Migut.E00879, Migut.E00889, Migut.E00901, Migut.E00939, Migut.E00980, Migut.E01015, Migut.E01017, Migut.E01022, Migut.E01156, Migut.E01271, Migut.E01371, Migut.E01381, Migut.E01412, Migut.E01453, Migut.E01643, Migut.E01679, Migut.E01698, Migut.E01715, Migut.E01731,
Migut.F00048, Migut.F00071, Migut.F00126, Migut.F00163, Migut.F00183, Migut.F00198, Migut.F00230, Migut.F00254, Migut.F00277, Migut.F00295, Migut.F00341, Migut.F00524, Migut.F00591, Migut.F00788, Migut.F00836, Migut.F00838, Migut.F00867, Migut.F00943, Migut.F01280, Migut.F01381, Migut.F01438, Migut.F01536, Migut.F01614, Migut.F01635, Migut.F01664,
Migut.F01684, Migut.F01686, Migut.F01702, Migut.F01715, Migut.F01759, Migut.F01772, Migut.F01793, Migut.F01800, Migut.F01859, Migut.F01919, Migut.F01961, Migut.F02008, Migut.F02033, Migut.G00040, Migut.G00086, Migut.G00109, Migut.G00123, Migut.G00163, Migut.G00187, Migut.G00242, Migut.G00307, Migut.G00317, Migut.G00354, Migut.G00442, Migut.G00453,
Migut.G00492, Migut.G00500, Migut.G00584, Migut.G00630, Migut.G00660, Migut.G00909, Migut.G00953, Migut.H00173, Migut.H00174, Migut.H00209, Migut.H00232, Migut.H00233, Migut.H00234, Migut.H00242, Migut.H00312, Migut.H00322, Migut.H00349, Migut.H00351, Migut.H00411, Migut.H00491, Migut.H00538, Migut.H00604, Migut.H00631, Migut.H00647, Migut.H00653,
Migut.H00660, Migut.H00684, Migut.H00724, Migut.H00785, Migut.H00851, Migut.H00852, Migut.H00864, Migut.H01007, Migut.H01042, Migut.H01096, Migut.H01117, Migut.H01118, Migut.H01119, Migut.H01219, Migut.H01274, Migut.H01276, Migut.H01319, Migut.H01403, Migut.H01429, Migut.H01440, Migut.H01477, Migut.H01517, Migut.H01528, Migut.H01726, Migut.H01859,
Migut.H02030, Migut.H02043, Migut.H02075, Migut.H02204, Migut.H02266, Migut.H02272, Migut.H02317, Migut.H02339, Migut.H02358, Migut.H02369, Migut.H02388, Migut.H02434, Migut.H02502, Migut.I00051, Migut.I00105, Migut.I00196, Migut.I00233, Migut.I00241, Migut.I00243, Migut.I00256, Migut.I00263, Migut.I00272, Migut.I00474, Migut.I00533, Migut.I00580,
Migut.I00674, Migut.I00682, Migut.I00724, Migut.I00734, Migut.I00883, Migut.I00910, Migut.I01067, Migut.I01087, Migut.I01132, Migut.I01142, Migut.I01168, Migut.I01197, Migut.I01216, Migut.J00057, Migut.J00059, Migut.J00145, Migut.J00240, Migut.J00272, Migut.J00317, Migut.J00343, Migut.J00387, Migut.J00409, Migut.J00410, Migut.J00439, Migut.J00618,
Migut.J00724, Migut.J00782, Migut.J00834, Migut.J00842, Migut.J00847, Migut.J00849, Migut.J00902, Migut.J00908, Migut.J00982, Migut.J01051, Migut.J01156, Migut.J01241, Migut.J01327, Migut.J01343, Migut.J01422, Migut.J01443, Migut.J01468, Migut.J01532, Migut.J01609, Migut.J01670, Migut.J01855, Migut.K00074, Migut.K00075, Migut.K00083, Migut.K00089,
Migut.K00115, Migut.K00205, Migut.K00272, Migut.K00310, Migut.K00426, Migut.K00468, Migut.K00543, Migut.K00552, Migut.K00585, Migut.K00627, Migut.K00687, Migut.K00766, Migut.K00863, Migut.K00875, Migut.K01041, Migut.K01117, Migut.K01130, Migut.K01145, Migut.K01277, Migut.K01280, Migut.K01281, Migut.K01283, Migut.K01288, Migut.K01421, Migut.K01427,
Migut.K01440, Migut.L00048, Migut.L00049, Migut.L00072, Migut.L00100, Migut.L00276, Migut.L00311, Migut.L00324, Migut.L00373, Migut.L00414, Migut.L00443, Migut.L00497, Migut.L00498, Migut.L00516, Migut.L00517, Migut.L00579, Migut.L00770, Migut.L00819, Migut.L00975, Migut.L01043, Migut.L01065, Migut.L01079, Migut.L01148, Migut.L01160, Migut.L01211,
Migut.L01320, Migut.L01378, Migut.L01388, Migut.L01390, Migut.L01394, Migut.L01425, Migut.L01488, Migut.L01511, Migut.L01512, Migut.L01526, Migut.L01548, Migut.L01575, Migut.L01615, Migut.L01619, Migut.L01656, Migut.L01683, Migut.L01738, Migut.L01821, Migut.L01833, Migut.L01834, Migut.L01865, Migut.L01877, Migut.L02007, Migut.M00030, Migut.M00063,
Migut.M00149, Migut.M00182, Migut.M00262, Migut.M00296, Migut.M00391, Migut.M00444, Migut.M00454, Migut.M00472, Migut.M00481, Migut.M00482, Migut.M00497, Migut.M00501, Migut.M00511, Migut.M00547, Migut.M00567, Migut.M00598, Migut.M00636, Migut.M00640, Migut.M00729, Migut.M00799, Migut.M00886, Migut.M00903, Migut.M01121, Migut.M01234, Migut.M01471,
Migut.M01565, Migut.M01653, Migut.M01670, Migut.M01709, Migut.M01921, Migut.M01989, Migut.M01992, Migut.N00030, Migut.N00031, Migut.N00081, Migut.N00192, Migut.N00196, Migut.N00200, Migut.N00212, Migut.N00337, Migut.N00397, Migut.N00450, Migut.N00471, Migut.N00472, Migut.N00473, Migut.N00519, Migut.N00530, Migut.N00587, Migut.N00637, Migut.N00643,
Migut.N00669, Migut.N00703, Migut.N00753, Migut.N00798, Migut.N00860, Migut.N00862, Migut.N00882, Migut.N00944, Migut.N01039, Migut.N01098, Migut.N01113, Migut.N01152, Migut.N01174, Migut.N01209, Migut.N01224, Migut.N01247, Migut.N01423, Migut.N01468, Migut.N01479, Migut.N01535, Migut.N01659, Migut.N01717, Migut.N01771, Migut.N01822, Migut.N01933,
Migut.N01942, Migut.N01943, Migut.N01945, Migut.N01987, Migut.N02012, Migut.N02123, Migut.N02177, Migut.N02240, Migut.N02243, Migut.N02277, Migut.N02380, Migut.N02452, Migut.N02461, Migut.N02721, Migut.N02754, Migut.N02796, Migut.N02837, Migut.N02931, Migut.N02958, Migut.N02990, Migut.N03043, Migut.N03065, Migut.N03172, Migut.N03190, Migut.N03302,
Migut.N03303, Migut.N03363, Migut.O00005, Migut.O00150, Migut.O00179, Migut.O00224, Migut.O00278, Migut.O00304, Migut.O00335, Migut.O00375, Migut.O00407, Migut.O00563, Migut.O00564, Migut.O00573, Migut.O00597, Migut.O00599, Migut.O00603, Migut.O00609, Migut.O00610
